Organism: Alicyclobacillus tolerans. Proteins placed by automatic annotation (unreviewed entries).

Sub-pathway: IMP from hypoxanthine
Step 1 of 1: hypoxanthine phosphoribosyltransferase (EC 2.4.2.8). Genes: SAMN05443507_1089 (A0A1M6PEF9)
  IMP + diphosphate = hypoxanthine + 5-phospho-alpha-D-ribose 1-diphosphate [RHEA:17973]
  GMP + diphosphate = guanine + 5-phospho-alpha-D-ribose 1-diphosphate [RHEA:25424]

Pathway: IMP biosynthesis via salvage pathway (purine metabolism) in Alicyclobacillus tolerans.
